A KEGG organism pathway
Organism: Mesocricetus auratus (golden hamster) (Eukaryotes > Animals > Mammals > Rodents)
The steps and any description are KEGG's general ones. This genome's genes are matched to them by orthology.

Interactions and regulation (reference wiring, genes placed by orthology):
  Tlr9 activates Myd88.
  Tlr2/Tlr4 activates Myd88.
  Hgf activates Met.
  Itgal/Itgb2 binds Icam1.
  Cd40lg binds Cd40.

Genes:
  Tnf (101843732): tumor necrosis factor [K03156]
  Cd40 (101822705): tumor necrosis factor receptor superfamily member 5 isoform X2 [K03160]
  Cd40lg (101834854): CD40 ligand [K03161]
  Il1b (101839008): interleukin-1 beta [K04519]
  Lrp1 (101832388): prolow-density lipoprotein receptor-related protein 1 isoform X1 [K04550]
  Thbs2 (101824566): thrombospondin-2 [K04659]
  Thbs4 (101833646): thrombospondin-4 [K04659]
  Comp (101833975): cartilage oligomeric matrix protein [K04659]
  Thbs3 (101835090): thrombospondin-3 [K04659]
  Ifng (101825431): interferon gamma precursor [K04687]
  Myd88 (101828578): myeloid differentiation primary response protein MyD88 [K04729]
  Met (101825509): hepatocyte growth factor receptor [K05099; EC 2.7.10.1]
  Il6 (101839443): interleukin-6 [K05405]
  Il12a (101844248): interleukin-12 subunit alpha precursor [K05406]
  Csf3 (101823561): granulocyte colony-stimulating factor [K05423]
  Il10 (101840942): interleukin-10 [K05443]
  Hgf (101829822): hepatocyte growth factor isoform X1 [K05460]
  Il18 (101836016): interleukin-18 [K05482]
  Itgal (101830558): integrin alpha-L isoform X1 [K05718]
  Sdc1 (101836998): syndecan-1 [K06257]
  Cd36 (101829279): platelet glycoprotein 4 [K06259]
  Itgb2 (101832272): integrin beta-2 [K06464]
  Pecam1 (101832184): platelet endothelial cell adhesion molecule isoform X1 [K06471]
  Icam1 (101843694): intercellular adhesion molecule 1 isoform X2 [K06490]
  Sele (101827491): E-selectin [K06494]
  Selp (101834270): P-selectin isoform X1 [K06496]
  Cd81 (101822794): CD81 antigen [K06508]
  Vcam1 (101830979): vascular cell adhesion protein 1 [K06527]
  101822612: killer cell lectin-like receptor subfamily B member 1B allele C [K06543]
  101823425: killer cell lectin-like receptor subfamily B member 1F isoform X1 [K06543]
  Klrb1 (101824481): killer cell lectin-like receptor subfamily B member 1 [K06543]
  101839334: killer cell lectin-like receptor subfamily B member 1F isoform X2 [K06543]
  121136911: killer cell lectin-like receptor subfamily B member 1A isoform X1 [K06543]
  121136913: killer cell lectin-like receptor subfamily B member 1A isoform X1 [K06543]
  Ackr1 (101824547): atypical chemokine receptor 1 [K06574]
  Gypc (101832325): glycophorin-C [K06576]
  101827899: NKG2-D type II integral membrane protein isoform X1 [K06728]
  Tlr2 (101838156): toll-like receptor 2 isoform X1 [K10159]
  Tlr4 (101824088): toll-like receptor 4 [K10160]
  Tlr9 (101844198): toll-like receptor 9 [K10161]
  Tgfb1 (101834601): transforming growth factor beta-1 proprotein isoform X1 [K13375]
  Tgfb2 (101832748): transforming growth factor beta-2 proprotein isoform X1 [K13376]
  Tgfb3 (101840590): transforming growth factor beta-3 proprotein [K13377]
  121141272: hemoglobin subunit alpha-like isoform X1 [K13822]
  121141274: hemoglobin subunit alpha [K13822]
  121141276: hemoglobin subunit alpha [K13822]
  121144049: hemoglobin subunit beta [K13823]
  101838866: C-C motif chemokine 12 [K14624]
  101839392: C-C motif chemokine 2 [K14624]
  Sdc2 (101825219): syndecan-2 isoform X1 [K16336]
  Thbs1 (101827006): thrombospondin-1 isoform X1 [K16857]
  101826855: killer cell lectin-like receptor 2 [K23459]

The pathway described above: Malaria - Mesocricetus auratus (golden hamster)
KEGG pathway maua05144
Class: Human Diseases > Infectious disease: parasitic
